# Amino acid metabolism > biosynthesis > aspartate family > aspartate-derived amino acids > lysine > diaminopimelate decarboxylase

Organism: Galdieria sulphuraria
Source: MapMan bin assignment (Mercator4 X4, Ensembl Plants 39)

Genes assigned to this bin (1):
- Gasu_05900 (diaminopimelate decarboxylase)

Identifier: 4.1.2.2.3.5
Parent bin: Amino acid metabolism > biosynthesis > aspartate family > aspartate-derived amino acids > lysine
